Organism: Glycine max
Source: MapMan bin assignment (PLAZA 5.0)

Subgroup 1 (2):
- LOC100796324 (lisH domain-containing protein C1711.05)
- LOC100792365 (histone-lysine N-methyltransferase SETD1A)

Subgroup 2 (9):
Glyma.17G016900, LOC100783831, LOC100784713, LOC100786054, LOC100789032, LOC100807343, LOC100808808, LOC100816136, LOC102665712

Subgroup 3 (6):
LOC100781461, LOC100787292, LOC100791833, LOC100797512, LOC100801215, LOC100809593

Subgroup 4 (78):
- Glyma.05G044700
- Glyma.11G246300
- Glyma.19G124300
- LOC100499984 (uncharacterized LOC100499984)
- LOC100499999 (E3 ubiquitin-protein ligase AIRP2)
- LOC100527488 (E3 ubiquitin-protein ligase RNF5)
- LOC100776002 (E3 ubiquitin-protein ligase RGLG3)
- LOC100777318 (E3 ubiquitin-protein ligase AIRP2)
- LOC100779793 (E3 ubiquitin-protein ligase RMA1H1)
- LOC100780540 (E3 ubiquitin-protein ligase RMA1)
- LOC100780643 (E3 ubiquitin-protein ligase RMA1H1)
- LOC100782225 (uncharacterized LOC100782225)
- LOC100782827 (E3 ubiquitin-protein ligase RMA1H1)
- LOC100784143 (E3 ubiquitin-protein ligase XBAT33)
- LOC100785166 (E3 ubiquitin-protein ligase SPL2)
- LOC100785491 (E3 ubiquitin-protein ligase RMA1H1-like)
- LOC100785638 (E3 ubiquitin-protein ligase XBAT33)
- LOC100786183 (E3 ubiquitin-protein ligase AIRP2)
- LOC100786373 (E3 ubiquitin-protein ligase RMA1H1-like)
- LOC100786708 (putative E3 ubiquitin-protein ligase XBAT31)
- LOC100787033 (E3 ubiquitin-protein ligase RGLG2)
- LOC100789309 (putative E3 ubiquitin-protein ligase XBAT34)
- LOC100789769 (RING Zn-finger domain-containing protein)
- LOC100790153 (E3 ubiquitin-protein ligase RGLG4)
- LOC100790337 (E3 ubiquitin-protein ligase BRE1-like 1)
- LOC100790422 (E3 ubiquitin-protein ligase AIRP2)
- LOC100790744 (E3 ubiquitin-protein ligase BRE1-like 1)
- LOC100790800 (E3 ubiquitin-protein ligase RGLG2)
- LOC100790937 (E3 ubiquitin-protein ligase RGLG5)
- LOC100791316 (E3 ubiquitin-protein ligase RGLG3)
- LOC100792260 (E3 ubiquitin-protein ligase RGLG2)
- LOC100793230 (RING finger domain-containing protein)
- LOC100793886 (E3 ubiquitin-protein ligase XBAT33)
- LOC100794016 (RING finger and U-box domain-containing protein)
- LOC100794086 (E3 ubiquitin-protein ligase RNF5)
- LOC100795210 (E3 ubiquitin-protein ligase XB3)
- LOC100795579 (E3 ubiquitin-protein ligase RGLG4)
- LOC100796610 (E3 ubiquitin-protein ligase BRE1-like 2)
- LOC100796991 (uncharacterized LOC100796991)
- LOC100797347 (putative E3 ubiquitin-protein ligase XBAT31)
- LOC100798816 (E3 ubiquitin-protein ligase RGLG5)
- LOC100799346 (uncharacterized LOC100799346)
- LOC100799565 (E3 ubiquitin-protein ligase RGLG2)
- LOC100800161 (E3 ubiquitin-protein ligase RGLG5)
- LOC100800611 (putative E3 ubiquitin-protein ligase XBAT31)
- LOC100800734 (E3 ubiquitin-protein ligase SP1)
- LOC100801375 (E3 ubiquitin-protein ligase XBAT32)
- LOC100803177 (E3 ubiquitin-protein ligase RGLG4)
- LOC100803252 (E3 ubiquitin-protein ligase SP1)
- LOC100805014 (E3 ubiquitin-protein ligase AIRP2)
- LOC100805974 (putative E3 ubiquitin-protein ligase XBAT34)
- LOC100807061 (E3 ubiquitin-protein ligase RMA1H1)
- LOC100807729 (E3 ubiquitin-protein ligase RMA1H1-like)
- LOC100808567 (ring finger domain-containing protein)
- LOC100809368 (uncharacterized LOC100809368)
- LOC100809811 (E3 ubiquitin-protein ligase AIRP2)
- LOC100809850 (E3 ubiquitin-protein ligase RGLG2-like)
- LOC100811099 (uncharacterized LOC100811099)
- LOC100811330 (E3 ubiquitin-protein ligase AIRP2)
- LOC100811410 (putative E3 ubiquitin-protein ligase XBAT31)
- LOC100811423 (E3 ubiquitin-protein ligase RNF185)
- LOC100811549 (uncharacterized LOC100811549)
- LOC100811776 (E3 ubiquitin-protein ligase BRE1-like 2)
- LOC100811939 (E3 ubiquitin-protein ligase SPL2)
- LOC100812518 (uncharacterized LOC100812518)
- LOC100812809 (E3 ubiquitin-protein ligase XBAT33)
- LOC100813190 (E3 ubiquitin-protein ligase XBAT32)
- LOC100814293 (E3 ubiquitin-protein ligase AIRP2)
- LOC100814783 (E3 ubiquitin-protein ligase RNF185)
- LOC100815043 (putative E3 ubiquitin-protein ligase XBAT31)
- LOC100815196 (uncharacterized LOC100815196)
- LOC100816864 (E3 ubiquitin-protein ligase RMA1H1)
- LOC100817526 (E3 ubiquitin-protein ligase RMA1-like)
- LOC100818286 (E3 ubiquitin-protein ligase AIRP2)
- LOC100819098 (E3 ubiquitin-protein ligase RGLG2)
- LOC100819267 (RING finger and U-box domain-containing protein)
- LOC100820268 (putative E3 ubiquitin-protein ligase XBAT31)
- LOC100820356 (E3 ubiquitin-protein ligase RGLG5)

Subgroup 5 (228):
Glyma.02G276700, Glyma.04G039701, Glyma.04G222300, Glyma.05G175400, Glyma.06G113900, Glyma.08G332300, Glyma.09G253400, Glyma.10G036000, Glyma.11G143350, Glyma.11G172300, Glyma.12G066601, LOC100305612, LOC100306109, LOC100306465, LOC100306666, LOC100500261, LOC100500299, LOC100526881, LOC100527126, LOC100775217, LOC100775286, LOC100775523, LOC100775815, LOC100776124, LOC100776516,
LOC100777158, LOC100777284, LOC100777829, LOC100778633, LOC100778728, LOC100779069, LOC100779105, LOC100779678, LOC100779757, LOC100780127, LOC100780265, LOC100780416, LOC100780686, LOC100780991, LOC100781245, LOC100781706, LOC100782532, LOC100783014, LOC100783358, LOC100783688, LOC100783823, LOC100784364, LOC100784504, LOC100784575, LOC100784822,
LOC100784876, LOC100785289, LOC100785290, LOC100785559, LOC100785943, LOC100786013, LOC100786109, LOC100786701, LOC100786769, LOC100787206, LOC100787213, LOC100787242, LOC100787273, LOC100787383, LOC100787418, LOC100787523, LOC100787934, LOC100788837, LOC100789014, LOC100789020, LOC100789228, LOC100789620, LOC100789990, LOC100790202, LOC100790497,
LOC100790975, LOC100791026, LOC100791383, LOC100791545, LOC100792020, LOC100792267, LOC100792734, LOC100792799, LOC100792874, LOC100793332, LOC100793907, LOC100794083, LOC100794143, LOC100794211, LOC100794298, LOC100794554, LOC100794614, LOC100794688, LOC100794749, LOC100794750, LOC100794927, LOC100794979, LOC100795347, LOC100795425, LOC100795608,
LOC100795904, LOC100796057, LOC100796149, LOC100797283, LOC100797332, LOC100797420, LOC100797586, LOC100797651, LOC100797923, LOC100798107, LOC100798415, LOC100798563, LOC100799137, LOC100799478, LOC100799697, LOC100800105, LOC100800429, LOC100800433, LOC100800505, LOC100800642, LOC100800859, LOC100800933, LOC100801551, LOC100802200, LOC100802567,
LOC100803207, LOC100803211, LOC100803226, LOC100803278, LOC100803627, LOC100803881, LOC100804758, LOC100804862, LOC100804867, LOC100804962, LOC100805154, LOC100805696, LOC100805705, LOC100805815, LOC100805848, LOC100805963, LOC100806115, LOC100806499, LOC100806554, LOC100806950, LOC100806994, LOC100807227, LOC100807292, LOC100807324, LOC100807331,
LOC100807397, LOC100807641, LOC100807741, LOC100807783, LOC100807785, LOC100807828, LOC100808028, LOC100808066, LOC100808448, LOC100808611, LOC100809014, LOC100809024, LOC100809056, LOC100809606, LOC100809883, LOC100810195, LOC100810553, LOC100810865, LOC100811308, LOC100811799, LOC100812055, LOC100812364, LOC100812651, LOC100812940, LOC100812969,
LOC100813129, LOC100813224, LOC100813311, LOC100813341, LOC100813670, LOC100813674, LOC100814384, LOC100814602, LOC100814827, LOC100815505, LOC100815923, LOC100815936, LOC100815982, LOC100816238, LOC100816519, LOC100816668, LOC100816939, LOC100817079, LOC100817628, LOC100817751, LOC100818135, LOC100818517, LOC100818686, LOC100818715, LOC100819010,
LOC100819514, LOC100819516, LOC100819656, LOC100819729, LOC100819907, LOC100820042, LOC100820322, LOC100820578, LOC102660020, LOC102660592, LOC102662435, LOC102663718, LOC102665105, LOC102665377, LOC102665617, LOC102665763, LOC102666002, LOC102667137, LOC102667227, LOC102667611, LOC102667755, LOC106794135, LOC106796723, LOC112997685, LOC121172634,
LOC121172638, LOC547939, RFP1

Subgroup 6 (32):
- LOC100527094 (uncharacterized LOC100527094)
- LOC100527142 (C4HC3 zinc-finger-like motif-containing protein)
- LOC100776501 (uncharacterized LOC100776501)
- LOC100777100 (uncharacterized LOC100777100)
- LOC100779396 (E3 ubiquitin-protein ligase MARCHF7)
- LOC100779674 (uncharacterized LOC100779674)
- LOC100782610 (uncharacterized LOC100782610)
- LOC100783117 (E3 ubiquitin-protein ligase MARCHF11)
- LOC100784696 (uncharacterized LOC100784696)
- LOC100787963 (E3 ubiquitin-protein ligase MARCHF7)
- LOC100788108 (probable E3 ubiquitin-protein ligase MARCHF10)
- LOC100789461 (uncharacterized LOC100789461)
- LOC100789854 (E3 ubiquitin-protein ligase MARCHF7)
- LOC100791140 (E3 ubiquitin-protein ligase MARCHF7)
- LOC100791501 (uncharacterized LOC100791501)
- LOC100792304 (uncharacterized LOC100792304)
- LOC100794088 (uncharacterized LOC100794088)
- LOC100795900 (uncharacterized LOC100795900)
- LOC100797029 (uncharacterized LOC100797029)
- LOC100798208 (uncharacterized LOC100798208)
- LOC100800745 (E3 ubiquitin-protein ligase MARCHF2)
- LOC100802379 (E3 ubiquitin-protein ligase MARCHF8)
- LOC100805050 (E3 ubiquitin-protein ligase MARCHF4)
- LOC100806609 (uncharacterized LOC100806609)
- LOC100811800 (uncharacterized LOC100811800)
- LOC100812120 (uncharacterized LOC100812120)
- LOC100812998 (uncharacterized LOC100812998)
- LOC100815566 (uncharacterized LOC100815566)
- LOC100815599 (uncharacterized LOC100815599)
- LOC100817542 (uncharacterized LOC100817542)
- LOC102670090 (uncharacterized LOC102670090)
- LOC121175179 (uncharacterized LOC121175179)

Subgroup 7 (11):
- Glyma.06G129000
- LOC100500061 (E3 ubiquitin-protein ligase SINAT2)
- LOC100778869 (E3 ubiquitin-protein ligase SINA-like 10)
- LOC100781022 (E3 ubiquitin-protein ligase DIS1)
- LOC100782764 (E3 ubiquitin-protein ligase SINAT3)
- LOC100792687 (E3 ubiquitin-protein ligase SINAT3)
- LOC100793457 (E3 ubiquitin-protein ligase DIS1)
- LOC100797881 (E3 ubiquitin-protein ligase SINA-like 10)
- LOC100810573 (E3 ubiquitin-protein ligase SINAT3-like)
- LOC100813966 (E3 ubiquitin-protein ligase SINAT2-like)
- LOC102662420 (E3 ubiquitin-protein ligase SINA-like 1)

Subgroup 8 (2):
- LOC100816142 (E3 ubiquitin-protein ligase DA2L)
- LOC100817758 (E3 ubiquitin-protein ligase DA2L)

Subgroup 9 (8):
- LOC100785921 (putative E3 ubiquitin-protein ligase RF298)
- LOC100777140 (putative E3 ubiquitin-protein ligase RF298)
- LOC100775512 (putative E3 ubiquitin-protein ligase RF298)
- LOC100777787 (MND1-interacting protein 1)
- LOC100797917 (MND1-interacting protein 1)
- LOC100789166 (MND1-interacting protein 1)
- LOC100818439 (putative E3 ubiquitin-protein ligase RF298)
- LOC100793172 (putative E3 ubiquitin-protein ligase RF298)

Subgroup 10 (4):
LOC100802452, LOC100785460, LOC100817871, LOC100780140

Subgroup 11 (2):
- Glyma.02G108300
- LOC100819587 (E3 ubiquitin-protein ligase MPSR1)

MapMan bin: Protein homeostasis > ubiquitin-proteasome system > ubiquitin-fold protein conjugation > ubiquitin conjugation (ubiquitylation) > ubiquitin-ligase E3 activities > RING-domain E3 ligase activities
Identifier: 19.2.2.1.4.3
Parent bin: Protein homeostasis > ubiquitin-proteasome system > ubiquitin-fold protein conjugation > ubiquitin conjugation (ubiquitylation) > ubiquitin-ligase E3 activities
Child terms with annotated genes: Protein homeostasis > ubiquitin-proteasome system > ubiquitin-fold protein conjugation > ubiquitin conjugation (ubiquitylation) > ubiquitin-ligase E3 activities > RING-domain E3 ligase activities > RING-C2-class E3 ligase (2); Protein homeostasis > ubiquitin-proteasome system > ubiquitin-fold protein conjugation > ubiquitin conjugation (ubiquitylation) > ubiquitin-ligase E3 activities > RING-domain E3 ligase activities > E3 ubiquitin ligase (LOG2/LUL) (9); Protein homeostasis > ubiquitin-proteasome system > ubiquitin-fold protein conjugation > ubiquitin conjugation (ubiquitylation) > ubiquitin-ligase E3 activities > RING-domain E3 ligase activities > E3 ubiquitin ligase (BRG) (6); Protein homeostasis > ubiquitin-proteasome system > ubiquitin-fold protein conjugation > ubiquitin conjugation (ubiquitylation) > ubiquitin-ligase E3 activities > RING-domain E3 ligase activities > RING-HC-class E3 ligase (78); Protein homeostasis > ubiquitin-proteasome system > ubiquitin-fold protein conjugation > ubiquitin conjugation (ubiquitylation) > ubiquitin-ligase E3 activities > RING-domain E3 ligase activities > RING-H2-class ligase activities (228); Protein homeostasis > ubiquitin-proteasome system > ubiquitin-fold protein conjugation > ubiquitin conjugation (ubiquitylation) > ubiquitin-ligase E3 activities > RING-domain E3 ligase activities > RING-v-class E3 ligase (32); Protein homeostasis > ubiquitin-proteasome system > ubiquitin-fold protein conjugation > ubiquitin conjugation (ubiquitylation) > ubiquitin-ligase E3 activities > RING-domain E3 ligase activities > E3 ubiquitin ligase (SINA) (11); Protein homeostasis > ubiquitin-proteasome system > ubiquitin-fold protein conjugation > ubiquitin conjugation (ubiquitylation) > ubiquitin-ligase E3 activities > RING-domain E3 ligase activities > E3 ubiquitin ligase (DA2) (2); Protein homeostasis > ubiquitin-proteasome system > ubiquitin-fold protein conjugation > ubiquitin conjugation (ubiquitylation) > ubiquitin-ligase E3 activities > RING-domain E3 ligase activities > E3 ubiquitin ligase (PIR) (8); Protein homeostasis > ubiquitin-proteasome system > ubiquitin-fold protein conjugation > ubiquitin conjugation (ubiquitylation) > ubiquitin-ligase E3 activities > RING-domain E3 ligase activities > E3 ubiquitin ligase (FLY) (4); Protein homeostasis > ubiquitin-proteasome system > ubiquitin-fold protein conjugation > ubiquitin conjugation (ubiquitylation) > ubiquitin-ligase E3 activities > RING-domain E3 ligase activities > E3 ubiquitin ligase (SNIPER) (2)
